MapMan bin: Protein translocation > mitochondrion > outer mitochondrion membrane TOM translocation system > component Tom40
Species: Tarenaya hassleriana
Database: MapMan bin assignment (PLAZA 5.0)
Identifier: 23.2.1.6
Parent bin: Protein translocation > mitochondrion > outer mitochondrion membrane TOM translocation system

Genes assigned to this bin (3):
- THA.LOC104809025
- THA.LOC104815250
- THA.LOC104826511
